Trehalose biosynthesis in Algoriphagus aquimarinus

Class: Glycan biosynthesis. Proteins placed by automatic annotation (unreviewed entries).

Member: alpha,alpha-trehalose-phosphate synthase (UDP-forming) (EC 2.4.1.15). Genes: SAMN04489723_102103 (A0A1I0WFQ6)
  D-glucose 6-phosphate + UDP-alpha-D-glucose = alpha,alpha-trehalose 6-phosphate + UDP + H(+) [RHEA:18889]
